Organism: Maridesulfovibrio salexigens DSM 2638, genome GCF_000023445.1 (Thermodesulfobacteriota); 4 of 9 orthologous groups of one pathway present.

- UbiA, 4-hydroxybenzoate polyprenyltransferase (COG0382; EC 2.5.1.39): DESAL_RS17580 (WP_015853309.1, 294 aa)
- UbiD, 3-polyprenyl-4-hydroxybenzoate decarboxylase catalytic subunit (COG0043; EC 4.1.1.98): DESAL_RS11490 (WP_015852153.1, 612 aa)
- UbiX, 3-polyprenyl-4-hydroxybenzoate decarboxylase partner subunit (COG0163; EC 2.5.1.129): DESAL_RS10110 (WP_015851891.1, 192 aa)
- UbiG, 2-polyprenyl-6-hydroxyphenol methylase (COG2227; EC 2.1.1.222): DESAL_RS00200 (WP_012765638.1, 262 aa), DESAL_RS02795 (WP_015850443.1, 203 aa), DESAL_RS02895 (WP_015850462.1, 304 aa), DESAL_RS03050 (WP_015850494.1, 290 aa), DESAL_RS04175 (WP_015850718.1, 343 aa), DESAL_RS05395 (WP_015850956.1, 232 aa), DESAL_RS09650 (WP_015851802.1, 278 aa), DESAL_RS17745 (WP_015853343.1, 255 aa), DESAL_RS18375 (WP_015853469.1, 241 aa), DESAL_RS18880 (WP_041722018.1, 292 aa), DESAL_RS19615 (WP_015850756.1, 292 aa)
Not found in this genome: UbiC (COG3161), UbiH (COG0654), AarF (COG0661), COQ7 (COG2941), COQ4 (COG5031)

Pathway or system: Ubiquinone biosynthesis.
